Photosynthesis > calvin cycle > fructose 1,6-bisphosphate aldolase
Glycine max, MapMan bin assignment (PLAZA 5.0)

Identifier: 1.2.5
Parent bin: Photosynthesis > calvin cycle

Genes assigned to this bin (6):
LOC100775844, LOC100786504, LOC100798677, LOC100802732, LOC100818383, LOC100818915
